EMBL GEMs Andreprevotia chitinilytica DSM 18519: Fructose and mannose metabolism
Organism: Andreprevotia chitinilytica DSM 18519
3 reactions and 3 genes.
The model file names no subsystems; reactions are grouped by the subsystem or pathway that their identifiers have in BiGG, VMH, KEGG or MetaCyc, so a group may be only a fragment of its pathway.

reaction | equation | compartment | EC | gene rule | PMID
D Fructose 1 phosphate D glyceraldehyde 3 phosphate lyase | D-Fructose 1-phosphate ⇌ Dihydroxyacetone phosphate + D-Glyceraldehyde | cytosol | 4.1.2.13 | WP_035060335.1 | -
Mannose 1 phosphate guanylyltransferase | GTP + H+ + D-Mannose 1-phosphate → GDP-D-mannose + Diphosphate | cytosol | 2.7.7.13 | WP_035058862.1 | -
D sorbitol dehydrogenase  D fructose producing | Nicotinamide adenine dinucleotide + D-Sorbitol → D-Fructose + H+ + Nicotinamide adenine dinucleotide - reduced | cytosol | 1.1.1.15 | WP_035059541.1 | -

Genes: WP_035060335.1, WP_035058862.1, WP_035059541.1